Organism: Setaria italica
Source: MapMan bin assignment (PLAZA 5.0)

Pseudouridine synthase component Nap57/CBF5 (2):
Seita.2G404800, Seita.5G057000

Core component Gar1 (1):
Seita.8G161700

Core component Nop10 (2):
Seita.1G236300, Seita.9G057400

Non-core component Nhp2/Naf1 (1):
Seita.3G187700

MapMan bin: Protein biosynthesis > ribosome biogenesis > rRNA biosynthesis > post-transcriptional rRNA modification > pseudouridylation > H/ACA small nucleolar ribonucleoprotein (snoRNP) rRNA pseudouridylation complex
Identifier: 17.1.1.2.2.1
Parent bin: Protein biosynthesis > ribosome biogenesis > rRNA biosynthesis > post-transcriptional rRNA modification > pseudouridylation
Child terms with annotated genes: Protein biosynthesis > ribosome biogenesis > rRNA biosynthesis > post-transcriptional rRNA modification > pseudouridylation > H/ACA small nucleolar ribonucleoprotein (snoRNP) rRNA pseudouridylation complex > pseudouridine synthase component Nap57/CBF5 (2); Protein biosynthesis > ribosome biogenesis > rRNA biosynthesis > post-transcriptional rRNA modification > pseudouridylation > H/ACA small nucleolar ribonucleoprotein (snoRNP) rRNA pseudouridylation complex > core component Gar1 (1); Protein biosynthesis > ribosome biogenesis > rRNA biosynthesis > post-transcriptional rRNA modification > pseudouridylation > H/ACA small nucleolar ribonucleoprotein (snoRNP) rRNA pseudouridylation complex > core component Nop10 (2); Protein biosynthesis > ribosome biogenesis > rRNA biosynthesis > post-transcriptional rRNA modification > pseudouridylation > H/ACA small nucleolar ribonucleoprotein (snoRNP) rRNA pseudouridylation complex > non-core component Nhp2/Naf1 (1)
